MapMan bin: Solute transport > carrier-mediated transport > phosphate transporter (PHT2)
Species: Schrenkiella parvula
Database: MapMan bin assignment (PLAZA 5.0)
Identifier: 24.2.17
Parent bin: Solute transport > carrier-mediated transport

Genes assigned to this bin (1):
- Sp2g15680
